One subsystem of AGORA2 Klebsiella oxytoca MGH88, a genome-scale metabolic model of Klebsiella oxytoca MGH88, version 2.01: 195 reactions and 102 genes.
Reactions are grouped by the subsystem they have in other AGORA2 strains.

reaction | equation | compartment | EC | gene rule | PMID
Demand for ATP, Cytosolic | ATP + H2O -> ADP + H+ + phosphate | cytoplasm | - | - | -
DNA replication | -> DNA replication | cytoplasm | - | Klebsiella_oxytoca_MGH88__.RAST.CDS.3090 and Klebsiella_oxytoca_MGH88__.RAST.CDS.2079 and Klebsiella_oxytoca_MGH88__.RAST.CDS.156 and unknown gene and Klebsiella_oxytoca_MGH88__.RAST.CDS.1047 and Klebsiella_oxytoca_MGH88__.RAST.CDS.1939 and unknown gene and Klebsiella_oxytoca_MGH88__.RAST.CDS.1717 and Klebsiella_oxytoca_MGH88__.RAST.CDS.4145 and unknown genes and Klebsiella_oxytoca_MGH88__.RAST.CDS.1849 and Klebsiella_oxytoca_MGH88__.RAST.CDS.1009 and unknown gene and Klebsiella_oxytoca_MGH88__.RAST.CDS.1015 and Klebsiella_oxytoca_MGH88__.RAST.CDS.1719 and unknown gene and Klebsiella_oxytoca_MGH88__.RAST.CDS.2755 and Klebsiella_oxytoca_MGH88__.RAST.CDS.17 and Klebsiella_oxytoca_MGH88__.RAST.CDS.3369 and Klebsiella_oxytoca_MGH88__.RAST.CDS.3980 and unknown gene and Klebsiella_oxytoca_MGH88__.RAST.CDS.1720 | -
Protein biosynthesis | -> Protein biosynthesis | cytoplasm | - | Klebsiella_oxytoca_MGH88__.RAST.CDS.1536 and Klebsiella_oxytoca_MGH88__.RAST.CDS.1157 and Klebsiella_oxytoca_MGH88__.RAST.CDS.4879 and unknown gene and Klebsiella_oxytoca_MGH88__.RAST.CDS.1289 and Klebsiella_oxytoca_MGH88__.RAST.CDS.1294 and Klebsiella_oxytoca_MGH88__.RAST.CDS.3740 and Klebsiella_oxytoca_MGH88__.RAST.CDS.1985 and Klebsiella_oxytoca_MGH88__.RAST.CDS.1271 and Klebsiella_oxytoca_MGH88__.RAST.CDS.1296 and Klebsiella_oxytoca_MGH88__.RAST.CDS.1291 and Klebsiella_oxytoca_MGH88__.RAST.CDS.1593 and Klebsiella_oxytoca_MGH88__.RAST.CDS.1594 and Klebsiella_oxytoca_MGH88__.RAST.CDS.1278 and Klebsiella_oxytoca_MGH88__.RAST.CDS.1293 and Klebsiella_oxytoca_MGH88__.RAST.CDS.1305 and Klebsiella_oxytoca_MGH88__.RAST.CDS.408 and Klebsiella_oxytoca_MGH88__.RAST.CDS.2740 and unknown gene and Klebsiella_oxytoca_MGH88__.RAST.CDS.5052 and Klebsiella_oxytoca_MGH88__.RAST.CDS.5261 and Klebsiella_oxytoca_MGH88__.RAST.CDS.1987 and Klebsiella_oxytoca_MGH88__.RAST.CDS.1282 and Klebsiella_oxytoca_MGH88__.RAST.CDS.1287 and Klebsiella_oxytoca_MGH88__.RAST.CDS.5252 and Klebsiella_oxytoca_MGH88__.RAST.CDS.1301 and Klebsiella_oxytoca_MGH88__.RAST.CDS.3964 and unknown gene and Klebsiella_oxytoca_MGH88__.RAST.CDS.5056 and (Klebsiella_oxytoca_MGH88__.RAST.CDS.3074 or Klebsiella_oxytoca_MGH88__.RAST.CDS.1283) and Klebsiella_oxytoca_MGH88__.RAST.CDS.1175 and Klebsiella_oxytoca_MGH88__.RAST.CDS.1721 and Klebsiella_oxytoca_MGH88__.RAST.CDS.313 and Klebsiella_oxytoca_MGH88__.RAST.CDS.1312 and unknown gene and Klebsiella_oxytoca_MGH88__.RAST.CDS.1286 and Klebsiella_oxytoca_MGH88__.RAST.CDS.1304 and Klebsiella_oxytoca_MGH88__.RAST.CDS.2554 and Klebsiella_oxytoca_MGH88__.RAST.CDS.1297 and Klebsiella_oxytoca_MGH88__.RAST.CDS.1288 and Klebsiella_oxytoca_MGH88__.RAST.CDS.5051 and Klebsiella_oxytoca_MGH88__.RAST.CDS.1302 and Klebsiella_oxytoca_MGH88__.RAST.CDS.1211 and Klebsiella_oxytoca_MGH88__.RAST.CDS.1290 and Klebsiella_oxytoca_MGH88__.RAST.CDS.1303 and Klebsiella_oxytoca_MGH88__.RAST.CDS.1285 and Klebsiella_oxytoca_MGH88__.RAST.CDS.411 and Klebsiella_oxytoca_MGH88__.RAST.CDS.1295 and Klebsiella_oxytoca_MGH88__.RAST.CDS.2292 and Klebsiella_oxytoca_MGH88__.RAST.CDS.1299 and Klebsiella_oxytoca_MGH88__.RAST.CDS.1212 and Klebsiella_oxytoca_MGH88__.RAST.CDS.3141 and Klebsiella_oxytoca_MGH88__.RAST.CDS.1311 and Klebsiella_oxytoca_MGH88__.RAST.CDS.1298 and Klebsiella_oxytoca_MGH88__.RAST.CDS.2208 and Klebsiella_oxytoca_MGH88__.RAST.CDS.2760 and Klebsiella_oxytoca_MGH88__.RAST.CDS.2210 and Klebsiella_oxytoca_MGH88__.RAST.CDS.3781 and Klebsiella_oxytoca_MGH88__.RAST.CDS.1281 and Klebsiella_oxytoca_MGH88__.RAST.CDS.1986 and Klebsiella_oxytoca_MGH88__.RAST.CDS.5053 and Klebsiella_oxytoca_MGH88__.RAST.CDS.2211 and Klebsiella_oxytoca_MGH88__.RAST.CDS.1292 and Klebsiella_oxytoca_MGH88__.RAST.CDS.1174 and (Klebsiella_oxytoca_MGH88__.RAST.CDS.1851 or Klebsiella_oxytoca_MGH88__.RAST.CDS.3073) and Klebsiella_oxytoca_MGH88__.RAST.CDS.1537 and (Klebsiella_oxytoca_MGH88__.RAST.CDS.867 or Klebsiella_oxytoca_MGH88__.RAST.CDS.3171) and (Klebsiella_oxytoca_MGH88__.RAST.CDS.1345 or Klebsiella_oxytoca_MGH88__.RAST.CDS.2376) and Klebsiella_oxytoca_MGH88__.RAST.CDS.1046 and Klebsiella_oxytoca_MGH88__.RAST.CDS.5507 and Klebsiella_oxytoca_MGH88__.RAST.CDS.149 and Klebsiella_oxytoca_MGH88__.RAST.CDS.1300 and Klebsiella_oxytoca_MGH88__.RAST.CDS.5054 and Klebsiella_oxytoca_MGH88__.RAST.CDS.3371 and Klebsiella_oxytoca_MGH88__.RAST.CDS.478 and Klebsiella_oxytoca_MGH88__.RAST.CDS.1280 and unknown gene | -
RNA transcription | -> RNA transcription | cytoplasm | - | Klebsiella_oxytoca_MGH88__.RAST.CDS.409 and Klebsiella_oxytoca_MGH88__.RAST.CDS.118 and Klebsiella_oxytoca_MGH88__.RAST.CDS.1989 and Klebsiella_oxytoca_MGH88__.RAST.CDS.370 and unknown genes and Klebsiella_oxytoca_MGH88__.RAST.CDS.1279 and Klebsiella_oxytoca_MGH88__.RAST.CDS.1722 and Klebsiella_oxytoca_MGH88__.RAST.CDS.1033 and unknown gene and Klebsiella_oxytoca_MGH88__.RAST.CDS.1988 and Klebsiella_oxytoca_MGH88__.RAST.CDS.1161 and Klebsiella_oxytoca_MGH88__.RAST.CDS.1048 | -
Boundary reactions, cytoplasm, leaves the system: 4-Hydroxy-benzyl alcohol; 5-deoxyribose; 5-Methylthio-D-ribose; Hydroquinone.
Boundary reactions, cytoplasm, both ways: 4,5-dihydroxy-2,3-pentanedione; Produced biomass.
Boundary reactions, extracellular, both ways: (S)-propane-1,2-diol; 1,5-Diaminopentane; meso-2,6-Diaminoheptanedioate; 2-Dehydro-3-deoxy-D-gluconate; 2-Hydroxyphenylacetate; (3,4-dihydroxyphenyl)acetate; 3-Hydroxyphenylacetate; L-cysteate(1-); Acetate; Acetaldehyde; N-acetyl-D-glucosamine; (R)-Acetoin; Adenosine; Adenosylcobalamin; 2-Oxoglutarate; D-alanine; L-alanine; L-alanyl-L-aspartate; L-alanyl-L-glutamine; L-alanyl-L-glutamate; L-alanylglycine; L-alanyl-L-histidine; L-alanyl-L-leucine; L-alanyl-L-threonine; Allantoin; L-arabinose; Arbutin; L-arginine; arsenite; arsenate; L-aspartate; R R 2 3 Butanediol; butanesulfonate; calcium(2+); Cob(I)alamin; Cob(II)alamin; Cadmium; cellobiose; L-cysteinylglycine; Choline; Citrate; Chloride; Carbon dioxide; Co2+; cytosine; Cu2+; Cyanate; Cytidine; 2-deoxyadenosine; Deoxycytidine; Deoxyguanosine; 2,3-dihydroxicinnamic acid; 3-(2,3-Dihydroxyphenyl)propanoate; Diacetyl; Deoxyinosine; 2-deoxy-D-ribose; Deoxyuridine; Ethanolamine; ethanesulfonate; Ethanol; Fe2+; Fe3+; Ferrichrome; Formate; D-Fructose; L-Fucose 1-phosphate; L-fucose; Fumarate; D-Glucose 6-phosphate; D-Galactose; D-Galactarate; D-Galactonate; galactitol; D-Galacturonate; D-Glucosamine; glycolaldehyde; D-glucose; D-gluconate; D-glucarate(2-); D-glucuronate; L-glutamine; L-glutamate; Glycine; Glycyl-L-asparagine; Glycyl-L-aspartate; glycine betaine; Glycerol; Glycerol 3-phosphate; Gly-Cys; Glycyl-L-glutamine; Glycyl-L-glutamate; Glycylleucine; Glycyl-L-methionine; Glycylphenylalanine; Glycylproline; Glycyl-L-tyrosine; Guanosine; proton; Hydrogen; Water; Hexadecanoate (n-C16:0); hexanesulfonate; Hg2+; L-histidine; Hypoxanthine; L-isoleucine; Indole; myo-inositol; Inosine; Isethionic acid; potassium; D-lactate; L-lactate; Lactose; L-leucine; L-lysine; L-malate; Maltose; Maltohexaose; maltotriose; D-Mannose; D-Mannose 6-phosphate; mannotriose (beta-1,4); Melibiose; D-Methionine; L-methionine; L-methionyl-L-alanine; L-methionine-R-sulfoxide; L-Methionine Sulfoxide; magnesium; Mn2+; D-Mannitol; 3-(n-Morpholino)Propanesulfonic Acid; methanesulfonate; Sodium; Ammonium; nickel; NMN; Nitrite; Nitrate; O2; octadecanoate (n-C18:0); Ornithine; oxalate(2-); phenylacetate; Lead; L-phenylalanine; Protoheme; hydrogenphosphate; (R)-Pantothenate.
Boundary reactions, extracellular, both ways: Diphosphate; Phenylpropanoate; L-proline; Putrescine; Raffinose; D-ribose; L-Rhamnose; Salicin; D-glucitol; D-serine; L-serine; Siroheme; sulfate; Spermidine; Stachyose; Succinate; Sucrose; sulfoacetate; Taurine; Thiamin; Thymidine; trimethylamine; Trehalose; L-tryptophan; thiosulfate(2-); tetradecanoate (n-C14:0); L-tyrosine; uracil; Urea; Uridine; L-valine; Xanthine; xanthosine; aldehydo-D-xylose; Zinc.

Genes: Klebsiella_oxytoca_MGH88__.RAST.CDS.3090, Klebsiella_oxytoca_MGH88__.RAST.CDS.2079, Klebsiella_oxytoca_MGH88__.RAST.CDS.156, Klebsiella_oxytoca_MGH88__.RAST.CDS.1047, Klebsiella_oxytoca_MGH88__.RAST.CDS.1939, Klebsiella_oxytoca_MGH88__.RAST.CDS.1717, Klebsiella_oxytoca_MGH88__.RAST.CDS.4145, Klebsiella_oxytoca_MGH88__.RAST.CDS.1849, Klebsiella_oxytoca_MGH88__.RAST.CDS.1009, Klebsiella_oxytoca_MGH88__.RAST.CDS.1015, Klebsiella_oxytoca_MGH88__.RAST.CDS.1719, Klebsiella_oxytoca_MGH88__.RAST.CDS.2755, Klebsiella_oxytoca_MGH88__.RAST.CDS.17, Klebsiella_oxytoca_MGH88__.RAST.CDS.3369, Klebsiella_oxytoca_MGH88__.RAST.CDS.3980, Klebsiella_oxytoca_MGH88__.RAST.CDS.1720, Klebsiella_oxytoca_MGH88__.RAST.CDS.1536, Klebsiella_oxytoca_MGH88__.RAST.CDS.1157, Klebsiella_oxytoca_MGH88__.RAST.CDS.4879, Klebsiella_oxytoca_MGH88__.RAST.CDS.1289, Klebsiella_oxytoca_MGH88__.RAST.CDS.1294, Klebsiella_oxytoca_MGH88__.RAST.CDS.3740, Klebsiella_oxytoca_MGH88__.RAST.CDS.1985, Klebsiella_oxytoca_MGH88__.RAST.CDS.1271, Klebsiella_oxytoca_MGH88__.RAST.CDS.1296, Klebsiella_oxytoca_MGH88__.RAST.CDS.1291, Klebsiella_oxytoca_MGH88__.RAST.CDS.1593, Klebsiella_oxytoca_MGH88__.RAST.CDS.1594, Klebsiella_oxytoca_MGH88__.RAST.CDS.1278, Klebsiella_oxytoca_MGH88__.RAST.CDS.1293, Klebsiella_oxytoca_MGH88__.RAST.CDS.1305, Klebsiella_oxytoca_MGH88__.RAST.CDS.408, Klebsiella_oxytoca_MGH88__.RAST.CDS.2740, Klebsiella_oxytoca_MGH88__.RAST.CDS.5052, Klebsiella_oxytoca_MGH88__.RAST.CDS.5261, Klebsiella_oxytoca_MGH88__.RAST.CDS.1987, Klebsiella_oxytoca_MGH88__.RAST.CDS.1282, Klebsiella_oxytoca_MGH88__.RAST.CDS.1287, Klebsiella_oxytoca_MGH88__.RAST.CDS.5252, Klebsiella_oxytoca_MGH88__.RAST.CDS.1301, Klebsiella_oxytoca_MGH88__.RAST.CDS.3964, Klebsiella_oxytoca_MGH88__.RAST.CDS.5056, Klebsiella_oxytoca_MGH88__.RAST.CDS.3074, Klebsiella_oxytoca_MGH88__.RAST.CDS.1283, Klebsiella_oxytoca_MGH88__.RAST.CDS.1175, Klebsiella_oxytoca_MGH88__.RAST.CDS.1721, Klebsiella_oxytoca_MGH88__.RAST.CDS.313, Klebsiella_oxytoca_MGH88__.RAST.CDS.1312, Klebsiella_oxytoca_MGH88__.RAST.CDS.1286, Klebsiella_oxytoca_MGH88__.RAST.CDS.1304, Klebsiella_oxytoca_MGH88__.RAST.CDS.2554, Klebsiella_oxytoca_MGH88__.RAST.CDS.1297, Klebsiella_oxytoca_MGH88__.RAST.CDS.1288, Klebsiella_oxytoca_MGH88__.RAST.CDS.5051, Klebsiella_oxytoca_MGH88__.RAST.CDS.1302, Klebsiella_oxytoca_MGH88__.RAST.CDS.1211, Klebsiella_oxytoca_MGH88__.RAST.CDS.1290, Klebsiella_oxytoca_MGH88__.RAST.CDS.1303, Klebsiella_oxytoca_MGH88__.RAST.CDS.1285, Klebsiella_oxytoca_MGH88__.RAST.CDS.411, Klebsiella_oxytoca_MGH88__.RAST.CDS.1295, Klebsiella_oxytoca_MGH88__.RAST.CDS.2292, Klebsiella_oxytoca_MGH88__.RAST.CDS.1299, Klebsiella_oxytoca_MGH88__.RAST.CDS.1212, Klebsiella_oxytoca_MGH88__.RAST.CDS.3141, Klebsiella_oxytoca_MGH88__.RAST.CDS.1311, Klebsiella_oxytoca_MGH88__.RAST.CDS.1298, Klebsiella_oxytoca_MGH88__.RAST.CDS.2208, Klebsiella_oxytoca_MGH88__.RAST.CDS.2760, Klebsiella_oxytoca_MGH88__.RAST.CDS.2210, Klebsiella_oxytoca_MGH88__.RAST.CDS.3781, Klebsiella_oxytoca_MGH88__.RAST.CDS.1281, Klebsiella_oxytoca_MGH88__.RAST.CDS.1986, Klebsiella_oxytoca_MGH88__.RAST.CDS.5053, Klebsiella_oxytoca_MGH88__.RAST.CDS.2211, Klebsiella_oxytoca_MGH88__.RAST.CDS.1292, Klebsiella_oxytoca_MGH88__.RAST.CDS.1174, Klebsiella_oxytoca_MGH88__.RAST.CDS.1851, Klebsiella_oxytoca_MGH88__.RAST.CDS.3073, Klebsiella_oxytoca_MGH88__.RAST.CDS.1537, Klebsiella_oxytoca_MGH88__.RAST.CDS.867, Klebsiella_oxytoca_MGH88__.RAST.CDS.3171, Klebsiella_oxytoca_MGH88__.RAST.CDS.1345, Klebsiella_oxytoca_MGH88__.RAST.CDS.2376, Klebsiella_oxytoca_MGH88__.RAST.CDS.1046, Klebsiella_oxytoca_MGH88__.RAST.CDS.5507, Klebsiella_oxytoca_MGH88__.RAST.CDS.149, Klebsiella_oxytoca_MGH88__.RAST.CDS.1300, Klebsiella_oxytoca_MGH88__.RAST.CDS.5054, Klebsiella_oxytoca_MGH88__.RAST.CDS.3371, Klebsiella_oxytoca_MGH88__.RAST.CDS.478, Klebsiella_oxytoca_MGH88__.RAST.CDS.1280, Klebsiella_oxytoca_MGH88__.RAST.CDS.409, Klebsiella_oxytoca_MGH88__.RAST.CDS.118, Klebsiella_oxytoca_MGH88__.RAST.CDS.1989, Klebsiella_oxytoca_MGH88__.RAST.CDS.370, Klebsiella_oxytoca_MGH88__.RAST.CDS.1279, Klebsiella_oxytoca_MGH88__.RAST.CDS.1722, Klebsiella_oxytoca_MGH88__.RAST.CDS.1033, Klebsiella_oxytoca_MGH88__.RAST.CDS.1988, Klebsiella_oxytoca_MGH88__.RAST.CDS.1161, Klebsiella_oxytoca_MGH88__.RAST.CDS.1048

Subsystem: Exchange/demand reaction